AMP biosynthesis via de novo pathway in Actinosynnema pretiosum

Class: Purine metabolism. Proteins placed by automatic annotation (unreviewed entries).

Sub-pathway: AMP from IMP
Step 1 of 2: adenylosuccinate synthase (EC 6.3.4.4). Genes: purA (CNX65_18970, A0A290Z7W3), purA (CNX65_34140, A0A290ZFE6)
  IMP + L-aspartate + GTP = N(6)-(1,2-dicarboxyethyl)-AMP + GDP + phosphate + 2 H(+) [RHEA:15753]
Step 2 of 2: adenylosuccinate lyase (EC 4.3.2.2). Genes: CNX65_34050 (A0A290ZFG6)
  N(6)-(1,2-dicarboxyethyl)-AMP = fumarate + AMP [RHEA:16853]
  (2S)-2-[5-amino-1-(5-phospho-beta-D-ribosyl)imidazole-4-carboxamido]succinate = 5-amino-1-(5-phospho-beta-D-ribosyl)imidazole-4-carboxamide + fumarate [RHEA:23920]
